Organism: Oryza alta
Source: MapMan bin assignment (PLAZA 5.0)

Subgroup 1 (18):
GWHGAZTO084332, GWHGAZTO058013, GWHGAZTO057992, GWHGAZTO014237, GWHGAZTO082911, GWHGAZTO023926, GWHGAZTO035419, GWHGAZTO065961, GWHGAZTO005666, GWHGAZTO082912, GWHGAZTO035459, GWHGAZTO059526, GWHGAZTO074028, GWHGAZTO084369, GWHGAZTO033964, GWHGAZTO005684, GWHGAZTO011118, GWHGAZTO007220

Subgroup 2 (22):
GWHGAZTO033606, GWHGAZTO031437, GWHGAZTO047123, GWHGAZTO017328, GWHGAZTO031442, GWHGAZTO097355, GWHGAZTO033581, GWHGAZTO069052, GWHGAZTO050921, GWHGAZTO082588, GWHGAZTO082598, GWHGAZTO082592, GWHGAZTO093887, GWHGAZTO082605, GWHGAZTO033571, GWHGAZTO047124, GWHGAZTO081117, GWHGAZTO033599, GWHGAZTO031444, GWHGAZTO093883, GWHGAZTO047117, GWHGAZTO047115

MapMan bin: Protein modification > phosphorylation > TKL protein kinase superfamily > LRR-VIII protein kinase families
Identifier: 18.4.1.8
Parent bin: Protein modification > phosphorylation > TKL protein kinase superfamily
Child terms with annotated genes: Protein modification > phosphorylation > TKL protein kinase superfamily > LRR-VIII protein kinase families > protein kinase (LRR-VIII-1) (18); Protein modification > phosphorylation > TKL protein kinase superfamily > LRR-VIII protein kinase families > protein kinase (LRR-VIII-2) (22)
